# RNA processing > organelle machinery > RNA modification > C-to-U RNA editing > PPR-type RNA editing factor activities > RNA editing factor (CLB19)

Organism: Schrenkiella parvula
Source: MapMan bin assignment (PLAZA 5.0)

Genes assigned to this bin (1):
- Sp1g04560

Identifier: 16.11.3.3.4.41
Parent bin: RNA processing > organelle machinery > RNA modification > C-to-U RNA editing > PPR-type RNA editing factor activities
